A KEGG organism pathway
Organism: Brevundimonas vesicularis (Prokaryotes > Bacteria > Alphaproteobacteria > Brevundimonas)
The steps and any description are KEGG's general ones. This genome's genes are matched to them by orthology.

Reaction sequence 1
(1) Pyruvate + Thiamin diphosphate => 2-(alpha-Hydroxyethyl)thiamine diphosphate. Pyruvate + Thiamin diphosphate <=> 2-(alpha-Hydroxyethyl)thiamine diphosphate + CO2 (R00014, EC 1.2.4.1). Catalysed by pyruvate dehydrogenase E1 component subunit alpha: pdhA (CEP68_16210); pyruvate dehydrogenase E1 component subunit beta: CEP68_16215.
(2) 2-(alpha-Hydroxyethyl)thiamine diphosphate + Enzyme N6-(lipoyl)lysine <=> [Dihydrolipoyllysine-residue acetyltransferase] S-acetyldihydrolipoyllysine + Thiamin diphosphate (R03270, EC 1.2.4.1). Catalysed by pyruvate dehydrogenase E1 component subunit alpha: pdhA; pyruvate dehydrogenase E1 component subunit beta: CEP68_16215.
(3) [Dihydrolipoyllysine-residue acetyltransferase] S-acetyldihydrolipoyllysine => Acetyl-CoA + Enzyme N6-(dihydrolipoyl)lysine. Acetyl-CoA + Enzyme N6-(dihydrolipoyl)lysine <=> CoA + [Dihydrolipoyllysine-residue acetyltransferase] S-acetyldihydrolipoyllysine (R02569, EC 2.3.1.12). Catalysed by pyruvate dehydrogenase E2 component (dihydrolipoyllysine-residue acetyltransferase): CEP68_16220.
* Alternative to steps 1-3: Pyruvate => Acetyl-CoA. Pyruvate + CoA + NAD+ <=> Acetyl-CoA + CO2 + NADH + H+ (R00209, EC 1.2.1.104). Catalysed by pyruvate dehydrogenase E1 component subunit alpha: pdhA; pyruvate dehydrogenase E1 component subunit beta: CEP68_16215; dihydrolipoyl dehydrogenase: lpdA (CEP68_05960), lpdA (CEP68_16230), lpdA (CEP68_07275), lpdA (CEP68_07945); pyruvate dehydrogenase E2 component (dihydrolipoyllysine-residue acetyltransferase): CEP68_16220.
(4) Enzyme N6-(dihydrolipoyl)lysine <=> Enzyme N6-(lipoyl)lysine. Enzyme N6-(dihydrolipoyl)lysine + NAD+ <=> Enzyme N6-(lipoyl)lysine + NADH + H+ (R07618, EC 1.8.1.4). Catalysed by dihydrolipoyl dehydrogenase: lpdA.

Reaction sequence 2
(1) Octanoyl-[acp] => [Lipoyl-carrier protein E2]-N6-octanoyl-L-lysine. Octanoyl-[acp] + Lipoyl-carrier protein E2 <=> [Lipoyl-carrier protein E2]-N6-octanoyl-L-lysine + Acyl-carrier protein (R12427, EC 2.3.1.181). Catalysed by lipoyl(octanoyl) transferase: CEP68_14795.
(2) [Lipoyl-carrier protein E2]-N6-octanoyl-L-lysine => Enzyme N6-(dihydrolipoyl)lysine. [Lipoyl-carrier protein E2]-N6-octanoyl-L-lysine + [Fe-S] cluster scaffold protein carrying a [4Fe-4S]2+ cluster + 2 S-Adenosyl-L-methionine + 2 Reduced [2Fe-2S] ferredoxin + 8 H+ <=> Enzyme N6-(dihydrolipoyl)lysine + [Fe-S] cluster scaffold protein + 2 Hydrogen sulfide + 4 Fe2+ + 2 L-Methionine + 2 5'-Deoxyadenosine + 2 Oxidized [2Fe-2S] ferredoxin (R12423, EC 2.8.1.8). Catalysed by lipoyl synthase: lipA (CEP68_16170).
(3) From the substrate of step 1: Octanoyl-[acp] => [Glycine cleavage system H]-N6-octanoyl-L-lysine. Octanoyl-[acp] + Glycine cleavage system H <=> [Glycine cleavage system H]-N6-octanoyl-L-lysine + Acyl-carrier protein (R12428, EC 2.3.1.181). Catalysed by lipoyl(octanoyl) transferase: CEP68_14795.
(4) [Glycine cleavage system H]-N6-octanoyl-L-lysine => Dihydrolipoylprotein. [Glycine cleavage system H]-N6-octanoyl-L-lysine + [Fe-S] cluster scaffold protein carrying a [4Fe-4S]2+ cluster + 2 S-Adenosyl-L-methionine + 2 Reduced [2Fe-2S] ferredoxin + 8 H+ <=> Dihydrolipoylprotein + [Fe-S] cluster scaffold protein + 2 Hydrogen sulfide + 4 Fe2+ + 2 L-Methionine + 2 5'-Deoxyadenosine + 2 Oxidized [2Fe-2S] ferredoxin (R12424, EC 2.8.1.8). Catalysed by lipoyl synthase: lipA.

Reaction sequence 3
(1) Glycine + Lipoylprotein <=> [Protein]-S8-aminomethyldihydrolipoyllysine + CO2 (R03425, EC 1.4.4.2). Catalysed by glycine cleavage system P protein (glycine dehydrogenase) subunit 1: CEP68_13285; glycine cleavage system P protein (glycine dehydrogenase) subunit 2: CEP68_13280.
(2) [Protein]-S8-aminomethyldihydrolipoyllysine + Tetrahydrofolate <=> Dihydrolipoylprotein + 5,10-Methylenetetrahydrofolate + Ammonia (R04125, EC 2.1.2.10). Catalysed by glycine cleavage system T protein (aminomethyltransferase): CEP68_13295.
(3) Dihydrolipoylprotein <=> Lipoylprotein. Dihydrolipoylprotein + NAD+ <=> Lipoylprotein + NADH + H+ (R03815, EC 1.8.1.4). Catalysed by dihydrolipoyl dehydrogenase: lpdA.
(4) From the substrate of step 2: Glycine + Tetrahydrofolate => Ammonia + 5,10-Methylenetetrahydrofolate. Glycine + Tetrahydrofolate + NAD+ <=> 5,10-Methylenetetrahydrofolate + Ammonia + CO2 + NADH + H+ (R01221, EC 1.4.1.27). Catalysed by glycine cleavage system P protein (glycine dehydrogenase) subunit 1: CEP68_13285; glycine cleavage system P protein (glycine dehydrogenase) subunit 2: CEP68_13280; dihydrolipoyl dehydrogenase: lpdA; glycine cleavage system T protein (aminomethyltransferase): CEP68_13295; glycine cleavage system H protein: gcvH (CEP68_13290).

Further reactions
* Links Enzyme N6-(dihydrolipoyl)lysine + 2-Methylpropanoyl-CoA and [Dihydrolipoyllysine-residue (2-methylpropanoyl)transferase] S-(2-methylpropanoyl)dihydrolipoyllysine. 2-Methylpropanoyl-CoA + Enzyme N6-(dihydrolipoyl)lysine <=> CoA + [Dihydrolipoyllysine-residue (2-methylpropanoyl)transferase] S-(2-methylpropanoyl)dihydrolipoyllysine (R02662, EC 2.3.1.168). Catalysed by 2-oxoisovalerate dehydrogenase E2 component (dihydrolipoyl transacylase): CEP68_07955.
* Links Enzyme N6-(dihydrolipoyl)lysine + (S)-2-Methylbutanoyl-CoA and [Dihydrolipoyllysine-residue (2-methylpropanoyl)transferase] S-(2-methylbutanoyl)dihydrolipoyllysine. (S)-2-Methylbutanoyl-CoA + Enzyme N6-(dihydrolipoyl)lysine <=> CoA + [Dihydrolipoyllysine-residue (2-methylpropanoyl)transferase] S-(2-methylbutanoyl)dihydrolipoyllysine (R03174, EC 2.3.1.168). Catalysed by 2-oxoisovalerate dehydrogenase E2 component (dihydrolipoyl transacylase): CEP68_07955.
* Links Enzyme N6-(dihydrolipoyl)lysine + 3-Methylbutanoyl-CoA and [Dihydrolipoyllysine-residue (2-methylpropanoyl)transferase] S-(3-methylbutanoyl)dihydrolipoyllysine. 3-Methylbutanoyl-CoA + Enzyme N6-(dihydrolipoyl)lysine <=> CoA + [Dihydrolipoyllysine-residue (2-methylpropanoyl)transferase] S-(3-methylbutanoyl)dihydrolipoyllysine (R04097, EC 2.3.1.168). Catalysed by 2-oxoisovalerate dehydrogenase E2 component (dihydrolipoyl transacylase): CEP68_07955.
* 2-Oxoglutarate + Thiamin diphosphate => 3-Carboxy-1-hydroxypropyl-ThPP. 2-Oxoglutarate + Thiamin diphosphate <=> 3-Carboxy-1-hydroxypropyl-ThPP + CO2 (R00621, EC 1.2.4.2). Catalysed by 2-oxoglutarate dehydrogenase E1 component: sucA (CEP68_09700).
* 3-Carboxy-1-hydroxypropyl-ThPP + Enzyme N6-(lipoyl)lysine <=> [Dihydrolipoyllysine-residue succinyltransferase] S-succinyldihydrolipoyllysine + Thiamin diphosphate (R03316, EC 1.2.4.2). Catalysed by 2-oxoglutarate dehydrogenase E1 component: sucA.
* Links Thiamin diphosphate + 3-Methyl-2-oxobutanoic acid and 2-Methyl-1-hydroxypropyl-ThPP. 3-Methyl-2-oxobutanoic acid + Thiamin diphosphate <=> 2-Methyl-1-hydroxypropyl-ThPP + CO2 (R07599, EC 1.2.4.4). Catalysed by 2-oxoisovalerate dehydrogenase E1 component subunit alpha: CEP68_07965; 2-oxoisovalerate dehydrogenase E1 component subunit beta: CEP68_07960.
* Links 2-Methyl-1-hydroxypropyl-ThPP + Enzyme N6-(lipoyl)lysine and Thiamin diphosphate + [Dihydrolipoyllysine-residue (2-methylpropanoyl)transferase] S-(2-methylpropanoyl)dihydrolipoyllysine. 2-Methyl-1-hydroxypropyl-ThPP + Enzyme N6-(lipoyl)lysine <=> [Dihydrolipoyllysine-residue (2-methylpropanoyl)transferase] S-(2-methylpropanoyl)dihydrolipoyllysine + Thiamin diphosphate (R07600, EC 1.2.4.4). Catalysed by 2-oxoisovalerate dehydrogenase E1 component subunit alpha: CEP68_07965; 2-oxoisovalerate dehydrogenase E1 component subunit beta: CEP68_07960.
* Links Thiamin diphosphate + 4-Methyl-2-oxopentanoate and 3-Methyl-1-hydroxybutyl-ThPP. 4-Methyl-2-oxopentanoate + Thiamin diphosphate <=> 3-Methyl-1-hydroxybutyl-ThPP + CO2 (R07601, EC 1.2.4.4). Catalysed by 2-oxoisovalerate dehydrogenase E1 component subunit alpha: CEP68_07965; 2-oxoisovalerate dehydrogenase E1 component subunit beta: CEP68_07960.
* Links 3-Methyl-1-hydroxybutyl-ThPP + Enzyme N6-(lipoyl)lysine and Thiamin diphosphate + [Dihydrolipoyllysine-residue (2-methylpropanoyl)transferase] S-(3-methylbutanoyl)dihydrolipoyllysine. 3-Methyl-1-hydroxybutyl-ThPP + Enzyme N6-(lipoyl)lysine <=> [Dihydrolipoyllysine-residue (2-methylpropanoyl)transferase] S-(3-methylbutanoyl)dihydrolipoyllysine + Thiamin diphosphate (R07602, EC 1.2.4.4). Catalysed by 2-oxoisovalerate dehydrogenase E1 component subunit alpha: CEP68_07965; 2-oxoisovalerate dehydrogenase E1 component subunit beta: CEP68_07960.
* Links Thiamin diphosphate + (S)-3-Methyl-2-oxopentanoic acid and 2-Methyl-1-hydroxybutyl-ThPP. (S)-3-Methyl-2-oxopentanoic acid + Thiamin diphosphate <=> 2-Methyl-1-hydroxybutyl-ThPP + CO2 (R07603, EC 1.2.4.4). Catalysed by 2-oxoisovalerate dehydrogenase E1 component subunit alpha: CEP68_07965; 2-oxoisovalerate dehydrogenase E1 component subunit beta: CEP68_07960.
* Links 2-Methyl-1-hydroxybutyl-ThPP + Enzyme N6-(lipoyl)lysine and Thiamin diphosphate + [Dihydrolipoyllysine-residue (2-methylpropanoyl)transferase] S-(2-methylbutanoyl)dihydrolipoyllysine. 2-Methyl-1-hydroxybutyl-ThPP + Enzyme N6-(lipoyl)lysine <=> [Dihydrolipoyllysine-residue (2-methylpropanoyl)transferase] S-(2-methylbutanoyl)dihydrolipoyllysine + Thiamin diphosphate (R07604, EC 1.2.4.4). Catalysed by 2-oxoisovalerate dehydrogenase E1 component subunit alpha: CEP68_07965; 2-oxoisovalerate dehydrogenase E1 component subunit beta: CEP68_07960.
* [Dihydrolipoyllysine-residue succinyltransferase] S-glutaryldihydrolipoyllysine => Enzyme N6-(dihydrolipoyl)lysine + Glutaryl-CoA. Glutaryl-CoA + Enzyme N6-(dihydrolipoyl)lysine <=> CoA + [Dihydrolipoyllysine-residue succinyltransferase] S-glutaryldihydrolipoyllysine (R02571, EC 2.3.1.61). Catalysed by 2-oxoglutarate dehydrogenase E2 component (dihydrolipoamide succinyltransferase): CEP68_09705.
* [Dihydrolipoyllysine-residue succinyltransferase] S-succinyldihydrolipoyllysine => Succinyl-CoA + Enzyme N6-(dihydrolipoyl)lysine. Succinyl-CoA + Enzyme N6-(dihydrolipoyl)lysine <=> CoA + [Dihydrolipoyllysine-residue succinyltransferase] S-succinyldihydrolipoyllysine (R02570, EC 2.3.1.61). Catalysed by 2-oxoglutarate dehydrogenase E2 component (dihydrolipoamide succinyltransferase): CEP68_09705.

This pathway is Lipoic acid metabolism - Brevundimonas vesicularis.
KEGG pathway bvc00785
Class: Metabolism > Metabolism of cofactors and vitamins

Modules complete in this genome
* Glycine cleavage system (M00621)
* Pyruvate oxidation, pyruvate => acetyl-CoA (M00307)
* Lipoic acid biosynthesis, plants and bacteria, octanoyl-ACP => dihydrolipoyl-E2/H (M00881)
